Glycolysis in Sphingomonas jatrophae

Class: Carbohydrate degradation. Proteins placed by automatic annotation (unreviewed entries).

Sub-pathway: D-glyceraldehyde 3-phosphate and glycerone phosphate from D-glucose
Step 2 of 4: glucose-6-phosphate isomerase (EC 5.3.1.9). Genes: tal (SAMN05192580_1239, A0A1I6K1W9), pgi (SAMN05192580_3516, A0A1I6M5S4)
  alpha-D-glucose 6-phosphate = beta-D-fructose 6-phosphate [RHEA:11816]

Sub-pathway: D-glyceraldehyde 3-phosphate from glycerone phosphate
Step 1 of 1: triose-phosphate isomerase (EC 5.3.1.1). Genes: tpiA (SAMN05192580_0149, A0A1I6JE22)
  D-glyceraldehyde 3-phosphate = dihydroxyacetone phosphate [RHEA:18585]

Sub-pathway: pyruvate from D-glyceraldehyde 3-phosphate
Step 2 of 5: phosphoglycerate kinase (EC 2.7.2.3). Genes: pgk (SAMN05192580_2480, A0A1I6L9J0)
  (2R)-3-phosphoglycerate + ATP = (2R)-3-phospho-glyceroyl phosphate + ADP [RHEA:14801]
Step 3 of 5: phosphoglycerate mutase (2,3-diphosphoglycerate-dependent) (EC 5.4.2.11); phosphoglycerate mutase (2,3-diphosphoglycerate-independent) (EC 5.4.2.12). Genes: gpmA (SAMN05192580_3685, A0A1I6M8X0)
  (2R)-2-phosphoglycerate = (2R)-3-phosphoglycerate [RHEA:15901]
Step 4 of 5: phosphopyruvate hydratase (EC 4.2.1.11). Genes: eno (SAMN05192580_0542, A0A1I6JML8)
  (2R)-2-phosphoglycerate = phosphoenolpyruvate + H2O [RHEA:10164]
Step 5 of 5: pyruvate kinase (EC 2.7.1.40). Genes: SAMN05192580_2904 (A0A1I6LLI4)
  pyruvate + ATP = phosphoenolpyruvate + ADP + H(+) [RHEA:18157]

Not placed at a step:
Other members. Genes: SAMN05192580_2479 (A0A1I6L9S7), SAMN05192580_3085 (A0A1I6LPZ2)
